Capronia semiimmersa CBS27337 (Capse1)
======================================

Carbohydrate-active enzymes of this genome, by CAZy family (JGI protein ids).
Taxonomy ID: 43220
Lineage: cellular organisms; Eukaryota; Opisthokonta; Fungi; Dikarya; Ascomycota; saccharomyceta; Pezizomycotina; leotiomyceta; Eurotiomycetes; Chaetothyriomycetidae; Chaetothyriales; Herpotrichiellaceae
PMID: 28348446
Glycoside Hydrolases (GH) in 160 proteins; GlycosylTransferases (GT) in 99 proteins; Carbohydrate Esterases (CE) in 6 proteins; Auxiliary Activitys (AA) in 42 proteins; Carbohydrate-Binding Modules (CBM) in 15 proteins

GH1
  359475
GH2
  365657
  368929
  362791
  367061
  362063
  359288
GH3
  359688
  363435
  361247
  365019
  366760
  368143
  358697
  358698
  367781
  368142
GH5
  357840
  366377
  367954
  359346
  359422
  360220
  360221
  362916
GH10
  366373
GH11
  364740
GH12
  361122
GH13
  361574
  364097
  366519
  361575
  365199
  366362
  360565
  366520
  367902
  364226
GH13+GH133
  358127
GH13+GT5
  360735
GH15
  358344
  358343
GH15+CBM20
  364589
GH16
  367820
  357870
  358498
  362285
  362962
  368564
  366084
  365270
  364445
  357896
  368232
  366829
  362371
  368308
GH16+CBM50
  358460
GH17
  361733
  362073
  362618
  360403
  357737
  366804
  364122
GH18
  362717
  361954
  361940
GH20
  359026
  358593
  359352
GH27
  358759
  357761
GH28
  364611
  367824
  364835
  359696
GH30
  360355
  362426
GH31
  361787
  360364
  359741
  357929
  359161
  360227
  364069
  358899
GH32
  358367
GH36
  357315
GH37
  362980
GH38
  363508
GH43
  359841
  366104
  360884
  362122
  366254
GH43+CBM91
  365519
GH47
  363570
  363958
  362616
  358963
  357552
  366803
GH51
  358779
GH55
  368964
  365176
  368963
  359771
GH63
  360616
GH64
  360145
GH65
  363763
GH67
  366266
GH71
  361967
GH72
  368596
  366184
  366960
GH72+CBM43
  363278
GH76
  361275
  366890
  361885
  366891
  362604
  366889
GH78
  365582
  364613
  364612
GH79
  364437
  364439
  357893
  364438
GH81
  368179
  368180
GH95
  366081
GH105
  359679
GH115
  366374
GH125
  367471
  362193
GH128
  367878
  369058
  361381
GH132
  366479
  368928
GH152
  359860
GH154
  367714
GHnc
  366418
  365188
  366721
  359725
  362762
  364717
  358732
  363259
  357583
GT1
  366951
  362553
  360874
  363291
  359549
  364828
  364071
  368242
GT2
  368364
  368656
  361718
  362441
  362828
  361396
  365104
  359212
  361121
  361717
  368363
  359690
  365105
  363860
GT3
  362405
GT4
  364705
  359795
  359950
  361842
  366961
GT8
  368921
  360807
  360808
  360806
GT15
  367227
  362110
  367544
  364912
GT20
  358060
  362947
  358059
  363241
  363247
  363248
GT21
  361711
GT22
  357919
  366055
  360654
  365867
GT24
  362894
GT32
  368378
  361427
  358037
  361349
  368499
GT33
  366386
GT34
  359246
  365763
GT35
  359135
GT39
  362238
  358273
GT41
  363927
GT48
  363279
GT50
  357989
GT57
  368054
  365035
GT58
  367007
  364897
GT59
  363651
GT62
  364193
  367051
  360998
  360997
  359115
  360999
GT66
  365832
GT69
  359036
  366612
  357325
  359712
GT71
  367069
  366737
GT76
  358262
GT90
  366033
  359483
  367745
GT91
  366440
GTnc
  361454
  361450
  364446
  358038
  367819
  357531
  357323
  361514
  368082
  357287
  367387
  363216
  362556
CE5
  367413
  364739
CE9
  363505
  358221
CE15
  366175
CE16
  364842
AA1
  358670
  368863
  363166
  360195
  360876
  361540
  362180
  359842
  359127
  359667
  358502
AA2
  357857
AA3
  360877
  367194
  364492
  368981
  363831
  368139
  362326
  366848
  357975
  357729
  366404
  359971
  367769
  357986
  368138
  357985
  367347
  361309
  363372
AA4
  359202
  363395
  363009
AA5
  359493
  359492
AA6
  358526
AA9
  367132
AA11
  362169
  367080
AA12
  357320
AA14
  369143
CBM1+GH45
  363021
CBM4+GH9
  358493
CBM18+GH16
  360167
CBM21
  368901
  368902
CBM48
  358481
  362852
CBM48+GH13
  361685
CBM50
  363712
CBM50+GHnc
  365175
  362136